One subsystem of EMBL GEMs Serinicoccus chungangensis CD08 5, a genome-scale metabolic model of Serinicoccus chungangensis CD08 5: 51 reactions and 16 genes.
The model file names no subsystems; reactions are grouped by the subsystem or pathway that their identifiers have in BiGG, VMH, KEGG or MetaCyc, so a group may be only a fragment of its pathway.

1. Acetyl-CoA acyltransferase (hexadecanoyl-CoA), (r)
   3-Oxooctadecanoyl-CoA + CoA <=> Acetyl-CoA + Palmitoyl-CoA (n-C16:0CoA)  (cytosol)
   Genes: WP_058890601.1 or WP_058890862.1 or WP_058891107.1

2. Acetyl-CoA C-acetyltransferase, EC 2.3.1.9
   2 Acetyl-CoA <=> Acetoacetyl-CoA + CoA  (cytosol)
   Genes: WP_058890601.1 or WP_058890787.1 or WP_058890862.1 or WP_058891107.1

3. 3-hydroxyacyl-CoA dehydrogenase (acetoacetyl-CoA), EC 1.1.1.35
   Acetoacetyl-CoA + H+ + NADH <=> (S)-3-Hydroxybutanoyl-CoA + NAD+  (cytosol)
   Genes: WP_058890791.1

4. 3-hydroxyacyl-CoA dehydratase (3-hydroxybutanoyl-CoA), EC 4.2.1.55
   (S)-3-Hydroxybutanoyl-CoA <=> Crotonoyl-CoA + H2O  (cytosol)
   Genes: WP_058890780.1 or WP_058891831.1 or WP_058892318.1

5. Acyl-CoA dehydrogenase (butanoyl-CoA), EC 1.3.99.3
   Butanoyl-CoA + FAD <=> Crotonoyl-CoA + FADH2  (cytosol)
   Genes: WP_058890120.1 or WP_058890505.1

6. 3-hydroxyacyl-CoA dehydrogenase (acetoacetyl-CoA), EC 1.1.1.35
   (S)-3-Hydroxybutanoyl-CoA + NAD+ => Acetoacetyl-CoA + H+ + NADH  (cytosol)
   Genes: WP_058890504.1

7. 3-ketoacyl-CoA thiolase, EC 2.3.1.9
   Acetoacetyl-CoA + CoA => 2 Acetyl-CoA  (cytosol)
   Genes: WP_058890601.1 or WP_058890862.1

8. Acetyl-CoA C-acyltransferase (butanoyl-CoA) (r), EC 2.3.1.9
   Acetyl-CoA + Butanoyl-CoA <=> 3-Oxohexanoyl-CoA + CoA  (cytosol)
   Genes: WP_058890601.1 or WP_058890862.1 or WP_058891107.1

9. 3-hydroxyacyl-CoA dehydrogenase (3-oxohexanoyl-CoA), EC 1.1.1.35
   3-Oxohexanoyl-CoA + H+ + NADH <=> (S)-3-Hydroxyhexanoyl-CoA + NAD+  (cytosol)
   Genes: WP_058890791.1

10. 3-hydroxyacyl-CoA dehydratase (3-hydroxyhexanoyl-CoA), EC 4.2.1.74
   (S)-3-Hydroxyhexanoyl-CoA <=> H2O + Trans-Hex-2-enoyl-CoA  (cytosol)
   Genes: WP_058890780.1 or WP_058891831.1 or WP_058892318.1

11. Acyl-CoA dehydrogenase (hexanoyl-CoA), EC 1.3.99.3
   FAD + Hexanoyl-CoA (n-C6:0CoA) <=> FADH2 + Trans-Hex-2-enoyl-CoA  (cytosol)
   Genes: WP_058890120.1 or WP_058890505.1

12. 3-hydroxyacyl-CoA dehydrogenase (3-oxohexanoyl-CoA), EC 1.1.1.35
   (S)-3-Hydroxyhexanoyl-CoA + NAD+ => 3-Oxohexanoyl-CoA + H+ + NADH  (cytosol)
   Genes: WP_058890504.1

13. Acetyl-CoA C-acyltransferase (hexanoyl-CoA) (r), EC 2.3.1.9
   Acetyl-CoA + Hexanoyl-CoA (n-C6:0CoA) <=> 3-Oxooctanoyl-CoA + CoA  (cytosol)
   Genes: WP_058890601.1 or WP_058890862.1 or WP_058891107.1

14. 3-hydroxyacyl-CoA dehydrogenase (3-oxooctanoyl-CoA), EC 1.1.1.35
   3-Oxooctanoyl-CoA + H+ + NADH <=> (S)-3-Hydroxyoctanoyl-CoA + NAD+  (cytosol)
   Genes: WP_058890791.1

15. 3-hydroxyacyl-CoA dehydratase (3-hydroxyoctanoyl-CoA), EC 4.2.1.74
   (S)-3-Hydroxyoctanoyl-CoA <=> H2O + Trans-Oct-2-enoyl-CoA  (cytosol)
   Genes: WP_058890780.1 or WP_058891831.1 or WP_058892318.1

16. Acyl-CoA dehydrogenase (octanoyl-CoA), EC 1.3.99.3
   FAD + Octanoyl-CoA (n-C8:0CoA) <=> FADH2 + Trans-Oct-2-enoyl-CoA  (cytosol)
   Genes: WP_058890120.1

17. 3-hydroxyacyl-CoA dehydrogenase (3-oxooctanoyl-CoA), EC 1.1.1.35
   (S)-3-Hydroxyoctanoyl-CoA + NAD+ => 3-Oxooctanoyl-CoA + H+ + NADH  (cytosol)
   Genes: WP_058890504.1

18. Acetyl-CoA C-acyltransferase (octanoyl-CoA) (r), EC 2.3.1.9
   Acetyl-CoA + Octanoyl-CoA (n-C8:0CoA) <=> 3-Oxodecanoyl-CoA + CoA  (cytosol)
   Genes: WP_058890601.1 or WP_058890862.1 or WP_058891107.1

19. 3-hydroxyacyl-CoA dehydrogenase (3-oxodecanoyl-CoA), EC 1.1.1.35
   3-Oxodecanoyl-CoA + H+ + NADH <=> (S)-3-Hydroxydecanoyl-CoA + NAD+  (cytosol)
   Genes: WP_058890791.1

20. 3-hydroxyacyl-CoA dehydratase (3-hydroxydecanoyl-CoA), EC 4.2.1.74
   (S)-3-Hydroxydecanoyl-CoA <=> Trans-Dec-2-enoyl-CoA + H2O  (cytosol)
   Genes: WP_058890780.1 or WP_058891831.1 or WP_058892318.1

21. Acyl-CoA dehydrogenase (decanoyl-CoA), EC 1.3.99.3
   Decanoyl-CoA (n-C10:0CoA) + FAD <=> Trans-Dec-2-enoyl-CoA + FADH2  (cytosol)
   Genes: WP_058890120.1

22. 3-hydroxyacyl-CoA dehydrogenase (3-oxodecanoyl-CoA), EC 1.1.1.35
   (S)-3-Hydroxydecanoyl-CoA + NAD+ => 3-Oxodecanoyl-CoA + H+ + NADH  (cytosol)
   Genes: WP_058890504.1

23. Acetyl-CoA C-acyltransferase (dodecanoyl-CoA) (r), EC 2.3.1.9
   Acetyl-CoA + Dodecanoyl-CoA (n-C12:0CoA) <=> 3-Oxotetradecanoyl-CoA + CoA  (cytosol)
   Genes: WP_058890601.1 or WP_058891107.1

24. 3-hydroxyacyl-CoA dehydrogenase (3-oxotetradecanoyl-CoA), EC 1.1.1.35
   3-Oxotetradecanoyl-CoA + H+ + NADH <=> (S)-3-Hydroxytetradecanoyl-CoA + NAD+  (cytosol)
   Genes: WP_058890791.1

25. 3-hydroxyacyl-CoA dehydratase (3-hydroxytetradecanoyl-CoA), EC 4.2.1.74
   (S)-3-Hydroxytetradecanoyl-CoA <=> H2O + Trans-Tetradec-2-enoyl-CoA  (cytosol)
   Genes: WP_058890780.1 or WP_058891831.1 or WP_058892318.1

26. Acyl-CoA dehydrogenase (tetradecanoyl-CoA), EC 1.3.99.3
   FAD + Tetradecanoyl-CoA (n-C14:0CoA) <=> FADH2 + Trans-Tetradec-2-enoyl-CoA  (cytosol)
   Genes: WP_058890120.1

27. 3-cis-2-trans-enoyl-CoA isomerase, EC 5.3.3.8
   Tetradecenoyl-CoA (n-C14:1CoA) <=> Trans-Tetradec-2-enoyl-CoA  (cytosol)
   Genes: WP_058890780.1 or WP_058892318.1

28. 3-hydroxyacyl-CoA dehydrogenase (3-oxotetradecanoyl-CoA), EC 1.1.1.35
   (S)-3-Hydroxytetradecanoyl-CoA + NAD+ => 3-Oxotetradecanoyl-CoA + H+ + NADH  (cytosol)
   Genes: WP_058890504.1

29. Acetyl-CoA C-acyltransferase (tetradecanoyl-CoA) (r), EC 2.3.1.9
   Acetyl-CoA + Tetradecanoyl-CoA (n-C14:0CoA) <=> 3-Oxohexadecanoyl-CoA + CoA  (cytosol)
   Genes: WP_058890601.1 or WP_058890862.1 or WP_058891107.1

30. 3-hydroxyacyl-CoA dehydrogenase (3-oxohexadecanoyl-CoA), EC 1.1.1.35
   3-Oxohexadecanoyl-CoA + H+ + NADH <=> (S)-3-Hydroxyhexadecanoyl-CoA + NAD+  (cytosol)
   Genes: WP_058890791.1

31. 3-hydroxyacyl-CoA dehydratase (3-hydroxyhexadecanoyl-CoA), EC 4.2.1.74
   (S)-3-Hydroxyhexadecanoyl-CoA <=> H2O + Trans-Hexadec-2-enoyl-CoA  (cytosol)
   Genes: WP_058890780.1 or WP_058891831.1 or WP_058892318.1

32. Acyl-CoA dehydrogenase (hexadecanoyl-CoA), EC 1.3.99.3
   FAD + Palmitoyl-CoA (n-C16:0CoA) <=> FADH2 + Trans-Hexadec-2-enoyl-CoA  (cytosol)
   Genes: WP_058890120.1

33. 3-cis-2-trans-enoyl-CoA isomerase, EC 5.3.3.8
   Hexadecenoyl-CoA (n-C16:1CoA) <=> Trans-Hexadec-2-enoyl-CoA  (cytosol)
   Genes: WP_058890780.1 or WP_058892318.1

34. 3-hydroxyacyl-CoA dehydrogenase (3-oxohexadecanoyl-CoA), EC 1.1.1.35
   (S)-3-Hydroxyhexadecanoyl-CoA + NAD+ => 3-Oxohexadecanoyl-CoA + H+ + NADH  (cytosol)
   Genes: WP_058890504.1

35. Acetyl-CoA carboxylase, EC 6.4.1.2
   Acetyl-CoA + ATP + Bicarbonate => ADP + H+ + Malonyl-CoA + Phosphate  (cytosol)

36. Malonyl-CoA-ACP transacylase, EC 2.3.1.86
   Acyl carrier protein + Malonyl-CoA <=> CoA + Malonyl-[acyl-carrier protein]  (cytosol)
   Genes: WP_058892369.1

37. Fatty acid biosynthesis (n-C12:0)
   Acetoacetyl-ACP + 14 H+ + 4 Malonyl-[acyl-carrier protein] + 10 NADPH => 4 Acyl carrier protein + 4 CO2 + Dodecanoyl-ACP (n-C12:0ACP) + 5 H2O + 10 NADP+  (cytosol)

38. Acetyl-CoA ACP transacylase, EC 2.3.1.86
   Acyl carrier protein + Acetyl-CoA <=> Acetyl-ACP + CoA  (cytosol)
   Genes: WP_058892372.1 or (WP_058890859.1 and WP_058892371.1)

39. Beta-ketoacyl-ACP synthase, EC 2.3.1.86
   Acetyl-ACP + H+ + Malonyl-[acyl-carrier protein] => Acyl carrier protein + Acetoacetyl-ACP + CO2  (cytosol)
   Genes: WP_058892372.1

40. 3-hydroxy-myristoyl-ACP synthesis
   Dodecanoyl-ACP (n-C12:0ACP) + 2 H+ + Malonyl-[acyl-carrier protein] + NADPH => (R)-3-Hydroxytetradecanoyl-[acyl-carrier protein] + Acyl carrier protein + CO2 + NADP+  (cytosol)
   Genes: WP_058890602.1 and WP_058892372.1

41. Beta-ketoacyl-ACP synthase (2), EC 2.3.1.180
   Acetyl-CoA + H+ + Malonyl-[acyl-carrier protein] => Acetoacetyl-ACP + CO2 + CoA  (cytosol)
   Genes: WP_058890859.1 or WP_058892372.1

42. Malonyl-ACP decarboxylase, EC 4.1.1.87
   H+ + Malonyl-[acyl-carrier protein] => Acetyl-ACP + CO2  (cytosol)
   Genes: WP_058892372.1

43. Acyl-CoA dehydrogenase (dodecanoyl-CoA), EC 1.3.99.3
   Dodecanoyl-CoA (n-C12:0CoA) + FAD => Trans-Dodec-2-enoyl-CoA + FADH2  (cytosol)
   Genes: WP_058890120.1

44. 3-hydroxyacyl-CoA dehydratase (3-hydroxydodecanoyl-CoA), EC 4.2.1.74
   (S)-3-Hydroxydodecanoyl-CoA <=> Trans-Dodec-2-enoyl-CoA + H2O  (cytosol)
   Genes: WP_058890780.1 or WP_058892318.1

45. Acyl-CoA dehydrogenase (octadecanoyl-CoA)
   FAD + Stearoyl-CoA (n-C18:0CoA) <=> FADH2 + Trans-Octadec-2-enoyl-CoA  (cytosol)
   Genes: WP_058890120.1

46. 3-cis-2-trans-enoyl-CoA isomerase, EC 5.3.3.8
   Octadecenoyl-CoA (n-C18:1CoA) <=> Trans-Octadec-2-enoyl-CoA  (cytosol)
   Genes: WP_058890780.1 or WP_058892318.1

47. 3-hydroxyacyl-CoA dehydratase (3-hydroxyoctadecanoyl-CoA), EC 4.2.1.134
   (S)-3-Hydroxyoctadecanoyl-CoA <=> H2O + Trans-Octadec-2-enoyl-CoA  (cytosol)
   Genes: WP_058890780.1 or WP_058892318.1

48. 3-hydroxyacyl-CoA dehydrogenase (3-oxooctadecanoyl-CoA), peroxisomal, EC 1.1.1.35
   3-Oxooctadecanoyl-CoA + H+ + NADH <=> (S)-3-Hydroxyoctadecanoyl-CoA + NAD+  (cytosol)
   Genes: WP_058890791.1

49. Acetyl-CoA C-acyltransferase (decanoyl-CoA) (r), EC 2.3.1.9
   3-Oxododecanoyl-CoA + CoA => Acetyl-CoA + Decanoyl-CoA (n-C10:0CoA)  (cytosol)
   Genes: WP_058890601.1 or WP_058891107.1

50. 3-hydroxyacyl-CoA dehydrogenase (3-oxododecanoyl-CoA), EC 1.1.1.35
   3-Oxododecanoyl-CoA + H+ + NADH <=> (S)-3-Hydroxydodecanoyl-CoA + NAD+  (cytosol)
   Genes: WP_058890791.1

51. 3-hydroxyacyl-CoA dehydrogenase (3-oxododecanoyl-CoA), EC 1.1.1.35
   (S)-3-Hydroxydodecanoyl-CoA + NAD+ => 3-Oxododecanoyl-CoA + H+ + NADH  (cytosol)
   Genes: WP_058890504.1

Subsystem: Membrane Lipid Metabolism